Cholesterol biosynthesis I

Organism: Triticum urartu
Source: Plant Reactome R-TUR-1119559; GO: obsolete cholesterol biosynthetic process via lathosterol (GO:0033490)

Inferred computationally, by protein orthology, from the curated rice pathway; names of forms and residue numbers follow that pathway's proteins.

Part of: Fatty acid and lipid metabolism

Steps, following the curated links (steps without a link are placed after those that make their inputs):

Reaction 1: 4,4-dimethyl-5alpha-cholesta-8,24-dien-3-beta-ol+NAD(P)H+O2->4alpha-hydroxymethyl-4beta-methyl-5alpha-cholesta-8,24-dien-3beta-ol+NAD(P)++H2O
Inputs: 4,4-dimethyl-5alpha-cholesta-8,24-dien-3-beta-ol + NAD(P)H + O2
Outputs: 4alpha-hydroxymethyl-4beta-methyl-5alpha-cholesta-8,24-dien-3beta-ol + NAD(P)+ + H2O
Location: cytosol
Where:
  NAD(P)H = any of NADH, NADPH
  NAD(P)+ = any of NAD+, NADP+
Next: step 2

Reaction 2: 4alpha-hydroxymethyl-4beta-methyl-5alpha-cholesta-8,24-dien-3beta-ol+NAD(P)H+O2->4alpha-formyl-4beta-methyl-5alpha-cholesta-8,24-dien-3beta-ol+NAD(P)++H2O
Inputs: 4alpha-hydroxymethyl-4beta-methyl-5alpha-cholesta-8,24-dien-3beta-ol + O2 + NAD(P)H
Outputs: 4alpha-formyl-4beta-methyl-5alpha-cholesta-8,24-dien-3beta-ol + NAD(P)+ + 2 H2O
Location: cytosol
Next: step 3

Reaction 3: 4alpha-formyl-4beta-methyl-5alpha-cholesta-8,24-dien-3beta-ol+NAD(P)H+O2->4alpha-carboxy-4beta-methyl-5alpha-cholesta-8,24-dien-3beta-ol+NAD(P)++H2O
Inputs: 4alpha-formyl-4beta-methyl-5alpha-cholesta-8,24-dien-3beta-ol + NAD(P)H + O2
Outputs: 4alpha-carboxy-4beta-methyl-5alpha-cholesta-8,24-dien-3beta-ol + NAD(P)+ + H2O
Location: cytosol
Enzyme or catalyst: LOC125551160, C-4 methylsterol oxidase activity (EC 1.14.18.9)

Reaction 4: 4-alpha-methyl zymosterol+NAD(P)H+O2->4alpha-hydroxymethyl-5alpha-cholesta-8,24-dien-3beta-ol+NAD(P)++H2O
Inputs: 4-alpha-methyl zymosterol + NAD(P)H + O2
Outputs: 4alpha-hydroxymethyl-5alpha-cholesta-8,24-dien-3beta-ol + NAD(P)+ + H2O
Location: cytosol
Next: step 5

Reaction 5: 4alpha-hydroxymethyl-5alpha-cholesta-8,24-dien-3beta-ol+NAD(P)H+O2->4alpha-formyl-5alpha-cholesta-8,24-dien-3beta-ol+NAD(P)++H2O
Inputs: 4alpha-hydroxymethyl-5alpha-cholesta-8,24-dien-3beta-ol + NAD(P)H + O2
Outputs: 4alpha-formyl-5alpha-cholesta-8,24-dien-3beta-ol + NAD(P)+ + 2 H2O
Location: cytosol
Next: step 6

Reaction 6: 4alpha-formyl-5alpha-cholesta-8,24-dien-3beta-ol+NAD(P)H+O2->4alpha-carboxy-5alpha-cholesta-8,24-dien-3beta-ol+NAD(P)++H2O
Inputs: 4alpha-formyl-5alpha-cholesta-8,24-dien-3beta-ol + NAD(P)H + O2
Outputs: 4alpha-carboxy-5alpha-cholesta-8,24-dien-3beta-ol + NAD(P)+ + H2O
Location: cytosol

Reaction 7: Farnesyl-diphosphate farnesyltransferase
Inputs: FAPP
Outputs: PPi + PSQPP
Location: cytosol
Enzyme or catalyst: LOC125511040, obsolete farnesyl-diphosphate farnesyltransferase activity (EC 2.5.1.21)
Where:
  FAPP = 2-trans,6-trans-farnesyl diphosphate(3-)
  PSQPP = presqualene diphosphate
Next: step 8

Reaction 8: presqualene diphosphate+NAD(P)H->squalene+NAD(P)++diphosphate
Inputs: PSQPP + NAD(P)H
Outputs: SQNE + NAD(P)+ + PPi
Location: cytosol
Enzyme or catalyst: LOC125511040, obsolete farnesyl-diphosphate farnesyltransferase activity (EC 2.5.1.21)
Where:
  SQNE = squalene

Reaction 9: zymosterol->5alpha-cholesta-7,24-dien-3beta-ol
Inputs: ZSOL
Outputs: 5alpha-cholesta-7,24-dien-3beta-ol
Location: cytosol
Enzyme or catalyst: LOC125542552, cholestenol delta-isomerase activity (EC 5.3.3.5)
Where:
  ZSOL = zymosterol

Participating genes (3): LOC125511040, LOC125542552, LOC125551160